L-proline degradation into L-glutamate in Hyphomonas johnsonii MHS-2

Class: Amino-acid degradation. Proteins placed by automatic annotation (unreviewed entries).

Sub-pathway: L-glutamate from L-proline
Step 2 of 2: L-glutamate gamma-semialdehyde dehydrogenase (EC 1.2.1.88); proline dehydrogenase (EC 1.5.5.2). Genes: HJO_12531 (A0A059FJG9)
  L-glutamate 5-semialdehyde + NAD(+) + H2O = L-glutamate + NADH + 2 H(+) [RHEA:30235]
  L-proline + a quinone = (S)-1-pyrroline-5-carboxylate + a quinol + H(+) [RHEA:23784]
